PpGpp biosynthesis in Actinobacillus delphinicola

Class: Purine metabolism. Proteins placed by automatic annotation (unreviewed entries).

Sub-pathway: ppGpp from GDP
Step 1 of 1: guanosine-3',5'-bis(diphosphate) 3'-diphosphatase (EC 3.1.7.2). Genes: spoT (NCTC12871_01115, A0A448TUT2)
  guanosine 3',5'-bis(diphosphate) + H2O = GDP + diphosphate + H(+) [RHEA:14253]
